Path2Models BMID000000140464: Tropane, piperidine and pyridine alkaloid biosynthesis
Organism: Plasmodium knowlesi (strain H)
3 reactions and 2 genes.
The model assigns no subsystems; reactions are grouped by the KEGG pathway of their KEGG reaction, so a group may be only a fragment of its pathway. Arrows are two-way because the pipeline did not curate directions.

- H(+) + L-lysinium(1+) <=> CO(2) + cadaverine in the intracellular. L-lysine carboxy-lyase (cadaverine-forming) (EC 4.1.1.18), encoded by PKNH_0303800 [PKH_030890].
- 2-oxoglutarate + L-phenylalanine <=> keto-phenylpyruvate + L-glutamate in the intracellular. L-Phenylalanine:2-oxoglutarate aminotransferase (EC 2.6.1.1, 2.6.1.24, 2.6.1.42, 2.6.1.5, 2.6.1.57, 2.6.1.58, 2.6.1.60, 2.6.1.7, 2.6.1.9), encoded by PKNH_0416400 [PKH_041530].
- pyruvate + L-phenylalanine <=> keto-phenylpyruvate + L-alanine zwitterion in the intracellular. L-phenylalanine:pyruvate aminotransferase (EC 2.6.1.58), encoded by PKNH_0416400 [PKH_041530].

Genes: PKNH_0303800, PKNH_0416400